Pentose phosphate pathway in Halorubrum saccharovorum DSM 1137

Class: Carbohydrate degradation. Proteins placed by automatic annotation (unreviewed entries).

Sub-pathway: D-ribose 5-phosphate from D-ribulose 5-phosphate (non-oxidative stage)
Step 1 of 1: ribose-5-phosphate isomerase (EC 5.3.1.6). Genes: rpiA (C471_07185, M0E1X9)
  aldehydo-D-ribose 5-phosphate = D-ribulose 5-phosphate [RHEA:14657]

Sub-pathway: D-ribulose 5-phosphate from D-glucose 6-phosphate (oxidative stage)
Step 1 of 3: glucose-6-phosphate dehydrogenase [NAD(P)(+)] (EC 1.1.1.363). Genes: C471_10560 (M0DSB3)
  D-glucose 6-phosphate + NAD(+) = 6-phospho-D-glucono-1,5-lactone + NADH + H(+) [RHEA:38215]

Not placed at a step:
Member: phosphogluconate dehydrogenase (NAD(+)-dependent, decarboxylating) (EC 1.1.1.343). Genes: C471_01950 (M0E4K7)
  6-phospho-D-gluconate + NAD(+) = D-ribulose 5-phosphate + CO2 + NADH [RHEA:33023]
